Phosphatidylinositol phosphate biosynthesis in Streptomyces kaniharaensis

Class: Phospholipid metabolism. Proteins placed by automatic annotation (unreviewed entries).

Member. Genes: F7Q99_03755 (A0A6N7KJ33)
  1,2-di-(9Z-octadecenoyl)-sn-glycero-3-cytidine-5'-diphosphate + 1D-myo-inositol 3-phosphate = 1,2-di-(9Z-octadecenoyl)-sn-glycero-3-phospho-(1D-myo-inositol-3-phosphate) + CMP + H(+) [RHEA:61216]
  a CDP-1,2-diacyl-sn-glycerol + 1D-myo-inositol 3-phosphate = a 1,2-diacyl-sn-glycero-3-phospho-(1D-myo-inositol-3-phosphate) + CMP + H(+) [RHEA:60504]
